CRISPR-Cas system in Longicatena caecimuris 3BBH23

Genome GCF_018406465.1 (Erysipelotrichia); 7 of 46 orthologous groups present.

- Cas3, CRISPR-Cas type I system-associated endonuclease/helicase Cas3 (COG1203): KJS44_RS10610 (WP_008687425.1, 819 aa)
- Cas2, CRISPR/Cas system-associated endoribonuclease Cas2 (COG1343): KJS44_RS10580 (WP_026006737.1, 96 aa)
- Cas4, CRISPR/Cas system-associated exonuclease Cas4, RecB family (COG1468): KJS44_RS14570 (WP_244976543.1, 106 aa)
- Cas1, CRISPR-Cas system-associated integrase Cas1 (COG1518): KJS44_RS10585 (WP_008687432.1, 343 aa)
- Csa3, CRISPR-associated protein Csa3, CARF domain (COG3415): KJS44_RS04235 (WP_008689394.1, 229 aa)
- Cas7, CRISPR-Cas system type I effector complex subunit Cas7,  RAMP superfamily (COG3649): KJS44_RS10595 (WP_008687428.1, 283 aa)
- Cas8c, CRISPR-Cas system type I-C effector complex large subunit Cas8c (COG5941): KJS44_RS10600 (WP_008687427.1, 645 aa)
Not found in this genome: Csm5 (COG1332), Cmr4 (COG1336), Csm3 (COG1337), Cas10 (COG1353), Cmr1 (COG1367), Csm2 (COG1421), Csx1 (COG1517), Csm4 (COG1567), Cas6 (COG1583), Cmr6 (COG1604), Cas5 (COG1688), Cmr3 (COG1769), Cas7 (COG1857), Cas3 (COG2254), Cmr5 (COG3337), Cas9 (COG3513), Csm6 (COG4006), Cas4 (COG4343), Cas6a (COG5551), Cas10d (COG5930), Cas12a (COG5931), Cas3f (COG5932), Cas5f (COG5933), Cas6e (COG5934), Cas6f (COG5935), Cas7f (COG5936), Cas8a4 (COG5937), Cas8b1 (COG5938), Cas8b2 (COG5939), Cas8b3 (COG5940), Cas8e (COG5942), Cas8f (COG5943), Cas8g1 (COG5944), Csb1gr7 (COG5945), Csb5gr5 (COG5946), Csc1gr5 (COG5947), Csc2gr7 (COG5948), Cse2gr11 (COG5949), Csx10gr5 (COG5950)
